Adenosylcobalamin biosynthesis in Sphaerisporangium rubeum

Class: Cofactor biosynthesis. Proteins placed by automatic annotation (unreviewed entries).

Sub-pathway: adenosylcobalamin from cob(II)yrinate a,c-diamide
Step 2 of 7: corrinoid adenosyltransferase (EC 2.5.1.17). Genes: BJ992_001704 (A0A7X0IE32)
  2 cob(II)yrinate a,c diamide + reduced [electron-transfer flavoprotein] + 2 ATP = 2 adenosylcob(III)yrinate a,c-diamide + 2 triphosphate + oxidized [electron-transfer flavoprotein] + 3 H(+) [RHEA:11528]
  2 cob(II)alamin + reduced [electron-transfer flavoprotein] + 2 ATP = 2 adenosylcob(III)alamin + 2 triphosphate + oxidized [electron-transfer flavoprotein] + 3 H(+) [RHEA:28671]
Step 5 of 7: adenosylcobinamide-phosphate guanylyltransferase (EC 2.7.7.62); adenosylcobinamide kinase (EC 2.7.1.156). Genes: BJ992_004112 (A0A7X0M987)
  adenosylcob(III)inamide phosphate + GTP + H(+) = adenosylcob(III)inamide-GDP + diphosphate [RHEA:22712]
  adenosylcob(III)inamide + GTP = adenosylcob(III)inamide phosphate + GDP + H(+) [RHEA:15765]
  adenosylcob(III)inamide + ATP = adenosylcob(III)inamide phosphate + ADP + H(+) [RHEA:15769]
Step 7 of 7: adenosylcobinamide-GDP ribazoletransferase (EC 2.7.8.26). Genes: cobS (BJ992_004115, A0A7X0IHC8)
  alpha-ribazole 5'-phosphate + adenosylcob(III)inamide-GDP = adenosylcob(III)alamin 5'-phosphate + GMP + H(+) [RHEA:23560]
  alpha-ribazole + adenosylcob(III)inamide-GDP = adenosylcob(III)alamin + GMP + H(+) [RHEA:16049]
